Membrane Lipid Metabolism in Tepidiphilus thermophilus JCM 19170
Subsystem of EMBL GEMs Tepidiphilus thermophilus JCM 19170, a genome-scale metabolic model of Tepidiphilus thermophilus JCM 19170. It holds 54 reactions and 25 genes.
The model file names no subsystems; reactions are grouped by the subsystem or pathway that their identifiers have in BiGG, VMH, KEGG or MetaCyc, so a group may be only a fragment of its pathway.

reaction | equation | compartment | EC | gene rule | PMID
ACOAD1f: Acyl-CoA dehydrogenase (butanoyl-CoA) | Butanoyl-CoA + FAD ⇌ Crotonoyl-CoA + FADH2 | cytosol | 1.3.99.3 | WP_055422952.1 or WP_055423171.1 or WP_055423300.1 | -
ECOAH1: 3-hydroxyacyl-CoA dehydratase (3-hydroxybutanoyl-CoA) | (S)-3-Hydroxybutanoyl-CoA ⇌ Crotonoyl-CoA + H2O | cytosol | 4.2.1.55 | WP_055422537.1 or WP_055422957.1 or WP_055423914.1 | -
ACOAD2f: Acyl-CoA dehydrogenase (hexanoyl-CoA) | FAD + Hexanoyl-CoA (n-C6:0CoA) ⇌ FADH2 + Trans-Hex-2-enoyl-CoA | cytosol | 1.3.99.3 | WP_055422952.1 or WP_055423171.1 or WP_055423300.1 | -
ECOAH2: 3-hydroxyacyl-CoA dehydratase (3-hydroxyhexanoyl-CoA) | (S)-3-Hydroxyhexanoyl-CoA ⇌ H2O + Trans-Hex-2-enoyl-CoA | cytosol | 4.2.1.74 | WP_055422537.1 or WP_055422957.1 or WP_055423914.1 | -
ACOAD3f: Acyl-CoA dehydrogenase (octanoyl-CoA) | FAD + Octanoyl-CoA (n-C8:0CoA) ⇌ FADH2 + Trans-Oct-2-enoyl-CoA | cytosol | 1.3.99.3 | WP_055422952.1 or WP_055423300.1 | -
ECOAH3: 3-hydroxyacyl-CoA dehydratase (3-hydroxyoctanoyl-CoA) | (S)-3-Hydroxyoctanoyl-CoA ⇌ H2O + Trans-Oct-2-enoyl-CoA | cytosol | 4.2.1.74 | WP_055422537.1 or WP_055422957.1 or WP_055423914.1 | -
ACOAD5f: Acyl-CoA dehydrogenase (dodecanoyl-CoA) | Dodecanoyl-CoA (n-C12:0CoA) + FAD → Trans-Dodec-2-enoyl-CoA + FADH2 | cytosol | 1.3.99.3 | WP_055422952.1 or WP_055423300.1 | -
ECOAH5: 3-hydroxyacyl-CoA dehydratase (3-hydroxydodecanoyl-CoA) | (S)-3-Hydroxydodecanoyl-CoA ⇌ Trans-Dodec-2-enoyl-CoA + H2O | cytosol | 4.2.1.74 | WP_055422537.1 or WP_055422957.1 or WP_055423914.1 | -
ACOAD6f: Acyl-CoA dehydrogenase (tetradecanoyl-CoA) | FAD + Tetradecanoyl-CoA (n-C14:0CoA) ⇌ FADH2 + Trans-Tetradec-2-enoyl-CoA | cytosol | 1.3.99.3 | WP_055422952.1 or WP_055423300.1 | -
CTECOAI6: 3-cis-2-trans-enoyl-CoA isomerase | Tetradecenoyl-CoA (n-C14:1CoA) ⇌ Trans-Tetradec-2-enoyl-CoA | cytosol | 5.3.3.8 | WP_055422957.1 or WP_055423914.1 or WP_055423976.1 | -
ECOAH6: 3-hydroxyacyl-CoA dehydratase (3-hydroxytetradecanoyl-CoA) | (S)-3-Hydroxytetradecanoyl-CoA ⇌ H2O + Trans-Tetradec-2-enoyl-CoA | cytosol | 4.2.1.74 | WP_055422537.1 or WP_055422957.1 or WP_055423914.1 | -
ACOAD8f: Acyl-CoA dehydrogenase (octadecanoyl-CoA) | FAD + Stearoyl-CoA (n-C18:0CoA) ⇌ FADH2 + Trans-Octadec-2-enoyl-CoA | cytosol | - | WP_055422952.1 or WP_055423300.1 | -
CTECOAI8: 3-cis-2-trans-enoyl-CoA isomerase | Octadecenoyl-CoA (n-C18:1CoA) ⇌ Trans-Octadec-2-enoyl-CoA | cytosol | 5.3.3.8 | WP_055422957.1 or WP_055423914.1 or WP_055423976.1 | -
ECOAH8: 3-hydroxyacyl-CoA dehydratase (3-hydroxyoctadecanoyl-CoA) | (S)-3-Hydroxyoctadecanoyl-CoA ⇌ H2O + Trans-Octadec-2-enoyl-CoA | cytosol | 4.2.1.134 | WP_055422957.1 or WP_055423914.1 | -
CTECOAI7: 3-cis-2-trans-enoyl-CoA isomerase | Hexadecenoyl-CoA (n-C16:1CoA) ⇌ Trans-Hexadec-2-enoyl-CoA | cytosol | 5.3.3.8 | WP_055422957.1 or WP_055423914.1 or WP_055423976.1 | -
ACOAD7f: Acyl-CoA dehydrogenase (hexadecanoyl-CoA) | FAD + Palmitoyl-CoA (n-C16:0CoA) ⇌ FADH2 + Trans-Hexadec-2-enoyl-CoA | cytosol | 1.3.99.3 | WP_055422952.1 or WP_055423300.1 | -
ECOAH7: 3-hydroxyacyl-CoA dehydratase (3-hydroxyhexadecanoyl-CoA) | (S)-3-Hydroxyhexadecanoyl-CoA ⇌ H2O + Trans-Hexadec-2-enoyl-CoA | cytosol | 4.2.1.74 | WP_055422537.1 or WP_055422957.1 or WP_055423914.1 | -
ACACT1r: Acetyl-CoA C-acetyltransferase | 2 Acetyl-CoA ⇌ Acetoacetyl-CoA + CoA | cytosol | 2.3.1.9 | WP_055422704.1 or WP_055423105.1 or WP_055423622.1 | -
HACD1: 3-hydroxyacyl-CoA dehydrogenase (acetoacetyl-CoA) | Acetoacetyl-CoA + H+ + NADH ⇌ (S)-3-Hydroxybutanoyl-CoA + NAD+ | cytosol | 1.1.1.35 | WP_055422646.1 | -
HACD1i: 3-hydroxyacyl-CoA dehydrogenase (acetoacetyl-CoA) | (S)-3-Hydroxybutanoyl-CoA + NAD+ → Acetoacetyl-CoA + H+ + NADH | cytosol | 1.1.1.35 | WP_055423464.1 or WP_055423976.1 | -
KAT1: 3-ketoacyl-CoA thiolase | Acetoacetyl-CoA + CoA → 2 Acetyl-CoA | cytosol | 2.3.1.9 | WP_055423170.1 | -
ACACT2r: Acetyl-CoA C-acyltransferase (butanoyl-CoA) (r) | Acetyl-CoA + Butanoyl-CoA ⇌ 3-Oxohexanoyl-CoA + CoA | cytosol | 2.3.1.9 | WP_055422704.1 or WP_055423622.1 | -
HACD2: 3-hydroxyacyl-CoA dehydrogenase (3-oxohexanoyl-CoA) | 3-Oxohexanoyl-CoA + H+ + NADH ⇌ (S)-3-Hydroxyhexanoyl-CoA + NAD+ | cytosol | 1.1.1.35 | WP_055422646.1 or WP_055423623.1 | -
HACD2i: 3-hydroxyacyl-CoA dehydrogenase (3-oxohexanoyl-CoA) | (S)-3-Hydroxyhexanoyl-CoA + NAD+ → 3-Oxohexanoyl-CoA + H+ + NADH | cytosol | 1.1.1.35 | WP_055423464.1 or WP_055423976.1 | -
ACACT3r: Acetyl-CoA C-acyltransferase (hexanoyl-CoA) (r) | Acetyl-CoA + Hexanoyl-CoA (n-C6:0CoA) ⇌ 3-Oxooctanoyl-CoA + CoA | cytosol | 2.3.1.9 | WP_055422704.1 or WP_055423622.1 | -
HACD3: 3-hydroxyacyl-CoA dehydrogenase (3-oxooctanoyl-CoA) | 3-Oxooctanoyl-CoA + H+ + NADH ⇌ (S)-3-Hydroxyoctanoyl-CoA + NAD+ | cytosol | 1.1.1.35 | WP_055422646.1 or WP_055423623.1 | -
HACD3i: 3-hydroxyacyl-CoA dehydrogenase (3-oxooctanoyl-CoA) | (S)-3-Hydroxyoctanoyl-CoA + NAD+ → 3-Oxooctanoyl-CoA + H+ + NADH | cytosol | 1.1.1.35 | WP_055423464.1 or WP_055423976.1 | -
ACACT4r: Acetyl-CoA C-acyltransferase (octanoyl-CoA) (r) | Acetyl-CoA + Octanoyl-CoA (n-C8:0CoA) ⇌ 3-Oxodecanoyl-CoA + CoA | cytosol | 2.3.1.9 | WP_055422704.1 or WP_055423622.1 | -
HACD4: 3-hydroxyacyl-CoA dehydrogenase (3-oxodecanoyl-CoA) | 3-Oxodecanoyl-CoA + H+ + NADH ⇌ (S)-3-Hydroxydecanoyl-CoA + NAD+ | cytosol | 1.1.1.35 | WP_055422646.1 or WP_055423623.1 | -
ECOAH4: 3-hydroxyacyl-CoA dehydratase (3-hydroxydecanoyl-CoA) | (S)-3-Hydroxydecanoyl-CoA ⇌ Trans-Dec-2-enoyl-CoA + H2O | cytosol | 4.2.1.74 | WP_055422537.1 or WP_055422957.1 or WP_055423914.1 | -
ACOAD4f: Acyl-CoA dehydrogenase (decanoyl-CoA) | Decanoyl-CoA (n-C10:0CoA) + FAD ⇌ Trans-Dec-2-enoyl-CoA + FADH2 | cytosol | 1.3.99.3 | WP_055422952.1 or WP_055423300.1 | -
HACD4i: 3-hydroxyacyl-CoA dehydrogenase (3-oxodecanoyl-CoA) | (S)-3-Hydroxydecanoyl-CoA + NAD+ → 3-Oxodecanoyl-CoA + H+ + NADH | cytosol | 1.1.1.35 | WP_055423464.1 or WP_055423976.1 | -
ACACT6r: Acetyl-CoA C-acyltransferase (dodecanoyl-CoA) (r) | Acetyl-CoA + Dodecanoyl-CoA (n-C12:0CoA) ⇌ 3-Oxotetradecanoyl-CoA + CoA | cytosol | 2.3.1.9 | WP_055422704.1 or WP_055423622.1 | -
HACD6: 3-hydroxyacyl-CoA dehydrogenase (3-oxotetradecanoyl-CoA) | 3-Oxotetradecanoyl-CoA + H+ + NADH ⇌ (S)-3-Hydroxytetradecanoyl-CoA + NAD+ | cytosol | 1.1.1.35 | WP_055422646.1 or WP_055423623.1 | -
HACD6i: 3-hydroxyacyl-CoA dehydrogenase (3-oxotetradecanoyl-CoA) | (S)-3-Hydroxytetradecanoyl-CoA + NAD+ → 3-Oxotetradecanoyl-CoA + H+ + NADH | cytosol | 1.1.1.35 | WP_055423464.1 or WP_055423976.1 | -
ACACT7r: Acetyl-CoA C-acyltransferase (tetradecanoyl-CoA) (r) | Acetyl-CoA + Tetradecanoyl-CoA (n-C14:0CoA) ⇌ 3-Oxohexadecanoyl-CoA + CoA | cytosol | 2.3.1.9 | WP_055422704.1 or WP_055423622.1 | -
HACD7: 3-hydroxyacyl-CoA dehydrogenase (3-oxohexadecanoyl-CoA) | 3-Oxohexadecanoyl-CoA + H+ + NADH ⇌ (S)-3-Hydroxyhexadecanoyl-CoA + NAD+ | cytosol | 1.1.1.35 | WP_055422646.1 or WP_055423623.1 | -
HACD7i: 3-hydroxyacyl-CoA dehydrogenase (3-oxohexadecanoyl-CoA) | (S)-3-Hydroxyhexadecanoyl-CoA + NAD+ → 3-Oxohexadecanoyl-CoA + H+ + NADH | cytosol | 1.1.1.35 | WP_055423464.1 or WP_055423976.1 | -
ACACT8r: Acetyl-CoA acyltransferase (hexadecanoyl-CoA), (r) | 3-Oxooctadecanoyl-CoA + CoA ⇌ Acetyl-CoA + Palmitoyl-CoA (n-C16:0CoA) | cytosol | - | WP_055422704.1 | -
ACCOAC: Acetyl-CoA carboxylase | Acetyl-CoA + ATP + Bicarbonate → ADP + H+ + Malonyl-CoA + Phosphate | cytosol | 6.4.1.2 | WP_055422609.1 and WP_055422610.1 and WP_055422661.1 and WP_055424091.1 | -
MCOATA: Malonyl-CoA-ACP transacylase | Acyl carrier protein + Malonyl-CoA ⇌ CoA + Malonyl-[acyl-carrier protein] | cytosol | 2.3.1.86 | WP_055424166.1 or (WP_055424166.1 and WP_055424167.1) | -
C120SN: Fatty acid biosynthesis (n-C12:0) | Acetoacetyl-ACP + 14 H+ + 4 Malonyl-[acyl-carrier protein] + 10 NADPH → 4 Acyl carrier protein + 4 CO2 + Dodecanoyl-ACP (n-C12:0ACP) + 5 H2O + 10 NADP+ | cytosol | - | WP_055423536.1 and WP_055423760.1 and WP_055424168.1 and WP_055424190.1 | -
ACOATA: Acetyl-CoA ACP transacylase | Acyl carrier protein + Acetyl-CoA ⇌ Acetyl-ACP + CoA | cytosol | 2.3.1.86 | WP_055424165.1 or WP_055424168.1 or (WP_055424165.1 and WP_055424167.1) | -
KAS14: Beta-ketoacyl-ACP synthase | Acetyl-ACP + H+ + Malonyl-[acyl-carrier protein] → Acyl carrier protein + Acetoacetyl-ACP + CO2 | cytosol | 2.3.1.86 | WP_055424165.1 or WP_055424168.1 | -
C140SN: Fatty acid biosynthesis (n-C14:0) | Acetoacetyl-ACP + 17 H+ + 5 Malonyl-[acyl-carrier protein] + 12 NADPH → 5 Acyl carrier protein + 5 CO2 + 6 H2O + Myristoyl-ACP (n-C14:0ACP) + 12 NADP+ | cytosol | - | WP_055423536.1 and WP_055423760.1 and WP_055424168.1 and WP_055424190.1 | -
C160SN: Fatty acid biosynthesis (n-C16:0) | Acetoacetyl-ACP + 20 H+ + 6 Malonyl-[acyl-carrier protein] + 14 NADPH → 6 Acyl carrier protein + 6 CO2 + 7 H2O + 14 NADP+ + Palmitoyl-ACP (n-C16:0ACP) | cytosol | - | WP_055423536.1 and WP_055423760.1 and WP_055424168.1 and WP_055424190.1 | -
KAS16: 3-hydroxy-myristoyl-ACP synthesis | Dodecanoyl-ACP (n-C12:0ACP) + 2 H+ + Malonyl-[acyl-carrier protein] + NADPH → (R)-3-Hydroxytetradecanoyl-[acyl-carrier protein] + Acyl carrier protein + CO2 + NADP+ | cytosol | - | WP_055424168.1 and WP_055424190.1 | -
KAS15: Beta-ketoacyl-ACP synthase (2) | Acetyl-CoA + H+ + Malonyl-[acyl-carrier protein] → Acetoacetyl-ACP + CO2 + CoA | cytosol | 2.3.1.180 | WP_055424165.1 or WP_055424168.1 | -
MACPD: Malonyl-ACP decarboxylase | H+ + Malonyl-[acyl-carrier protein] → Acetyl-ACP + CO2 | cytosol | 4.1.1.87 | WP_055424165.1 or WP_055424168.1 | -
ACACT5r: Acetyl-CoA C-acyltransferase (decanoyl-CoA) (r) | 3-Oxododecanoyl-CoA + CoA → Acetyl-CoA + Decanoyl-CoA (n-C10:0CoA) | cytosol | 2.3.1.9 | WP_055422704.1 or WP_055423622.1 | -
HACD5: 3-hydroxyacyl-CoA dehydrogenase (3-oxododecanoyl-CoA) | 3-Oxododecanoyl-CoA + H+ + NADH ⇌ (S)-3-Hydroxydodecanoyl-CoA + NAD+ | cytosol | 1.1.1.35 | WP_055422646.1 or WP_055423623.1 | -
HACD5i: 3-hydroxyacyl-CoA dehydrogenase (3-oxododecanoyl-CoA) | (S)-3-Hydroxydodecanoyl-CoA + NAD+ → 3-Oxododecanoyl-CoA + H+ + NADH | cytosol | 1.1.1.35 | WP_055423464.1 or WP_055423976.1 | -
HACD8: 3-hydroxyacyl-CoA dehydrogenase (3-oxooctadecanoyl-CoA), peroxisomal | 3-Oxooctadecanoyl-CoA + H+ + NADH ⇌ (S)-3-Hydroxyoctadecanoyl-CoA + NAD+ | cytosol | 1.1.1.35 | WP_055422646.1 | -
HACD8i: 3-hydroxyacyl-CoA dehydrogenase (3-oxooctadecanoyl-CoA) | (S)-3-Hydroxyoctadecanoyl-CoA + NAD+ → 3-Oxooctadecanoyl-CoA + H+ + NADH | cytosol | 1.1.1.35 | WP_055423976.1 | -

Genes: WP_055422704.1, WP_055423105.1, WP_055423622.1, WP_055422609.1, WP_055422610.1, WP_055422661.1, WP_055424091.1, WP_055422952.1, WP_055423171.1, WP_055423300.1, WP_055424165.1, WP_055424168.1, WP_055424167.1, WP_055423536.1, WP_055423760.1, WP_055424190.1, WP_055422957.1, WP_055423914.1, WP_055423976.1, WP_055422537.1, WP_055422646.1, WP_055423464.1, WP_055423623.1, WP_055423170.1, WP_055424166.1